# Multi-process regulation > G-protein-dependent signalling > G-protein signalling regulator (RGS1)

Organism: Schrenkiella parvula
Source: MapMan bin assignment (PLAZA 5.0)

Genes assigned to this bin (1):
- Sp2g15290

Identifier: 27.9.3
Parent bin: Multi-process regulation > G-protein-dependent signalling
